One subsystem of AGORA2 Tatumella ptyseos ATCC 33301, a genome-scale metabolic model of Tatumella ptyseos ATCC 33301, version 2.01: 9 reactions and 9 genes.

- D-ribulose 5-phosphate(2-) <-> D-Arabinose 5-phosphate in the cytosol. arabinose-5-phosphate isomerase (EC 5.3.1.13), encoded by g.206562.CDS.791.
- D-Arabitol + NAD+ <-> H+ + NADH + D-xylulose in the cytosol. D-arabitol dehydrogenase (EC 1.1.1.11), encoded by g.206562.CDS.3524 or g.206562.CDS.3524.
- aldehydo-D-xylose <-> D-xylulose in the cytosol. xylose isomerase (EC 5.3.1.5), encoded by g.206562.CDS.824.
- L-arabinose <-> L-Ribulose in the cytosol. L-arabinose isomerase (EC 5.3.1.4), encoded by g.206562.CDS.249.
- D-ribose <-> D-ribulose in the cytosol. D ribose aldose ketose isomerase, encoded by g.206562.CDS.1753.
- ATP + D-ribulose 5-phosphate(2-) <-> ADP + H+ + D-Ribulose 1,5-bisphosphate in the cytosol. ATP:D-ribulose-5-phosphate 1-phosphotransferase (EC 2.7.1.19), encoded by g.206562.CDS.274.
- L-Ribulose 5-phosphate <-> L-Xylulose 5-phosphate in the cytosol. L-ribulose-5-phosphate 3-epimerase (EC 5.1.3.22, 5.-.-.-), encoded by g.206562.CDS.2160.
- L-Ribulose 5-phosphate <-> D-xylulose 5-phosphate(2-) in the cytosol. L-ribulose-phosphate 4-epimerase (EC 5.1.3.4), encoded by g.206562.CDS.1979.
- H2O + 2 NAD+ + UDPglucose <-> 3 H+ + 2 NADH + UDP-D-glucuronate in the cytosol. UDPglucoseNAD+ oxidoreductase (EC 1.1.1.22), encoded by g.206562.CDS.825.

Genes: g.206562.CDS.791, g.206562.CDS.3524, g.206562.CDS.249, g.206562.CDS.1753, g.206562.CDS.274, g.206562.CDS.2160, g.206562.CDS.1979, g.206562.CDS.825, g.206562.CDS.824

Subsystem: Pentose and glucuronate interconversions